Organism: Solanum tuberosum
Source: MapMan bin assignment (Mercator4 v7, UniTato)

Genes assigned to this bin (1):
- Soltu.DM.06G010900

MapMan bin: Carbohydrate metabolism > starch metabolism > degradation > dephosphorylation > phosphoglucan phosphatase *(LSF2)
Identifier: 3.2.3.2.2
Parent bin: Carbohydrate metabolism > starch metabolism > degradation > dephosphorylation
